# RNA processing > organelle machinery > pre-mRNA splicing > plastidial RNA splicing > splicing factor (HPE1)

Organism: Setaria italica
Source: MapMan bin assignment (PLAZA 5.0)

Genes assigned to this bin (1):
- Seita.1G129500

Identifier: 16.11.4.1.6
Parent bin: RNA processing > organelle machinery > pre-mRNA splicing > plastidial RNA splicing
